# Solute transport > primary active transport > V-type ATPase complex > peripheral V1 subcomplex > subunit F

Organism: Avicennia marina
Source: MapMan bin assignment (PLAZA 5.0)

Genes assigned to this bin (1):
- MSTRG.21514

Identifier: 24.1.1.2.6
Parent bin: Solute transport > primary active transport > V-type ATPase complex > peripheral V1 subcomplex
